Poly-(R)-3-hydroxybutanoate biosynthesis in Halococcus saccharolyticus DSM 5350

Class: Biopolymer metabolism. Proteins placed by automatic annotation (unreviewed entries).

Other members. Genes: C449_16858 (M0MAL4), C449_16853 (M0MAQ3)
